AGORA2 Proteus vulgaris ATCC 49132: Sulfur metabolism
Organism: Proteus vulgaris ATCC 49132
5 reactions and 7 genes.
Reactions are grouped by the subsystem they have in other AGORA2 strains.

1. Sulfate adenyltransferase, EC 2.7.7.4
   ATP + GTP + H2O + sulfate => 5-adenylyl sulfate(2-) + GDP + phosphate + Diphosphate  (cytoplasm)
   Genes: Proteus_vulgaris_ATCC_49132__.RAST.CDS.1521 and Proteus_vulgaris_ATCC_49132__.RAST.CDS.1522
   MetaNetX MNXR69878

2. sulfite reductase (NADPH2), EC 1.8.2.2
   3 H2O + Hydrogen sulfide + 3 NADP+ <=> 5 H+ + 3 NADPH + Sulfite  (cytoplasm)
   Genes: Proteus_vulgaris_ATCC_49132__.RAST.CDS.1525 and Proteus_vulgaris_ATCC_49132__.RAST.CDS.1526
   MetaNetX MNXR84247

3. Thiosulfate Sulfurtransferase, EC 2.8.1.1
   hydrogen cyanide + thiosulfate(2-) <=> H+ + Sulfite + thiocyanate  (cytoplasm)
   Genes: Proteus_vulgaris_ATCC_49132__.RAST.CDS.898
   MetaNetX MNXR68599

4. AMP,sulfite:thioredoxin-disulfide oxidoreductase(adenosine-5-phosphosulfate-forming), EC 1.8.4.10
   H2O + Phosphoadenosine phosphosulfate + Reduced thioredoxin => AMP + 2 H+ + phosphate + Sulfite + Oxidized thioredoxin  (cytoplasm)
   Genes: Proteus_vulgaris_ATCC_49132__.RAST.CDS.1524 and unknown gene
   MetaNetX MNXR81713

5. Thioredoxin reductase (EC 1.8.1.9)
   H+ + NADPH + Oxidized thioredoxin <=> NADP+ + Reduced thioredoxin  (cytoplasm)
   Genes: Proteus_vulgaris_ATCC_49132__.RAST.CDS.3196
   MetaNetX MNXR84310

Genes: Proteus_vulgaris_ATCC_49132__.RAST.CDS.1524, Proteus_vulgaris_ATCC_49132__.RAST.CDS.1521, Proteus_vulgaris_ATCC_49132__.RAST.CDS.1522, Proteus_vulgaris_ATCC_49132__.RAST.CDS.1525, Proteus_vulgaris_ATCC_49132__.RAST.CDS.1526, Proteus_vulgaris_ATCC_49132__.RAST.CDS.898, Proteus_vulgaris_ATCC_49132__.RAST.CDS.3196